A KEGG organism pathway
Organism: Odobenus rosmarus divergens (Pacific walrus) (Eukaryotes > Animals > Mammals > Carnivora)
The steps and any description are KEGG's general ones. This genome's genes are matched to them by orthology.

Reaction sequence 1
(1) sn-Glycerol 3-phosphate => 1-Acyl-sn-glycerol 3-phosphate. sn-Glycerol 3-phosphate + Acyl-CoA <=> 1-Acyl-sn-glycerol 3-phosphate + CoA (R00851, EC 2.3.1.15). Catalysed by glycerol-3-phosphate O-acyltransferase 1/2: GPAT2 (101374108), GPAM (101383242); glycerol-3-phosphate O-acyltransferase 3/4: GPAT3 (101370644), GPAT4 (101371843).
(2) 1-Acyl-sn-glycerol 3-phosphate => Phosphatidate. Phosphatidate + CoA <=> 1-Acyl-sn-glycerol 3-phosphate + Acyl-CoA (R02241, EC 2.3.1.51). Catalysed by lysophosphatidate acyltransferase: AGPAT2 (101380138), AGPAT1 (101382299); lysocardiolipin and lysophospholipid acyltransferase: LCLAT1 (101374530); lysophospholipid acyltransferase 1/2: MBOAT1 (101379826), MBOAT2 (101380102); lysophosphatidic acid acyltransferase / lysophosphatidylinositol acyltransferase: AGPAT3 (101363454), AGPAT4 (101379225); lysophosphatidiate acyltransferase: AGPAT5 (101367471).
(3) Phosphatidate => 1,2-Diacyl-sn-glycerol. Phosphatidate + H2O <=> 1,2-Diacyl-sn-glycerol + Orthophosphate (R02239, EC 3.1.3.4). Catalysed by phospholipid phosphatase: PLPP1 (101370883), PLPP3 (101378709), PLPP2 (101384673); phosphatidate phosphatase LPIN: LPIN1 (101371197), LPIN2 (101373595), LPIN3 (101380144); diacylglycerol diphosphate phosphatase / phosphatidate phosphatase: PLPP5 (101364054), PLPP4 (101382238).
(4) 1,2-Diacyl-sn-glycerol => Triacylglycerol. Triacylglycerol + CoA <=> 1,2-Diacyl-sn-glycerol + Acyl-CoA (R02251, EC 2.3.1.20). Catalysed by diacylglycerol O-acyltransferase 1: DGAT1 (101366779); diacylglycerol O-acyltransferase 2: DGAT2 (101385232); 2-acylglycerol O-acyltransferase 3: MOGAT3 (101380300).

Reaction sequence 2
(1) Triacylglycerol => 1,2-Diacyl-sn-glycerol. Triacylglycerol + H2O <=> 1,2-Diacyl-sn-glycerol + Fatty acid (R02250, EC 3.1.1.3). Catalysed by bile salt-stimulated lipase: CEL (101362375); patatin-like phospholipase domain-containing protein 3: PNPLA3 (101370781); pancreatic triacylglycerol lipase: PNLIP (101374942); pancreatic lipase-related protein 1: PNLIPRP1 (101375236); pancreatic lipase-related protein 2: PNLIPRP2 (101375525); pancreatic lipase-related protein 3: PNLIPRP3 (101377742); gastric triacylglycerol lipase: LIPF (101366128); patatin-like phospholipase domain-containing protein 2: PNPLA2 (101376822); hepatic triacylglycerol lipase: LIPC (101380024); endothelial lipase: LIPG (101378672).
(2) 1,2-Diacyl-sn-glycerol => 1-Acylglycerol. 1,2-Diacyl-sn-glycerol + H2O <=> 1-Acylglycerol + Fatty acid (R02687, EC 3.1.1.3). Catalysed by bile salt-stimulated lipase: CEL; patatin-like phospholipase domain-containing protein 3: PNPLA3; pancreatic triacylglycerol lipase: PNLIP; pancreatic lipase-related protein 1: PNLIPRP1; pancreatic lipase-related protein 2: PNLIPRP2; pancreatic lipase-related protein 3: PNLIPRP3; gastric triacylglycerol lipase: LIPF; patatin-like phospholipase domain-containing protein 2: PNPLA2; hepatic triacylglycerol lipase: LIPC; endothelial lipase: LIPG.
(3) 1-Acylglycerol => Glycerol. 1-Acylglycerol + H2O <=> Glycerol + Fatty acid (R01351, EC 3.1.1.23). Catalysed by acylglycerol lipase: MGLL (101365680); abhydrolase domain-containing protein 16A: ABHD16A (101372941).

Further reactions
* Glycerol => sn-Glycerol 3-phosphate. ATP + Glycerol <=> ADP + sn-Glycerol 3-phosphate (R00847, EC 2.7.1.30). Catalysed by glycerol kinase: GK (101381641), GK2 (101383795).
* 1-Acylglycerol => 1-Acyl-sn-glycerol 3-phosphate. ATP + 1-Acylglycerol <=> ADP + 1-Acyl-sn-glycerol 3-phosphate (R02757, EC 2.7.1.94). Catalysed by acylglycerol kinase: AGK (101362114).
* 1-Acylglycerol => 1,2-Diacyl-sn-glycerol. Acyl-CoA + 1-Acylglycerol <=> CoA + 1,2-Diacyl-sn-glycerol (R03755, EC 2.3.1.22). Catalysed by 2-acylglycerol O-acyltransferase 3: MOGAT3; 2-acylglycerol O-acyltransferase 2: MOGAT2 (101384933); 2-acylglycerol O-acyltransferase 1: MOGAT1 (101364619); DGAT1/2-independent enzyme synthesizing storage lipids: TMEM68 (101384387).
* 1,2-Diacyl-sn-glycerol => Phosphatidate. ATP + 1,2-Diacyl-sn-glycerol <=> ADP + Phosphatidate (R02240, EC 2.7.1.107). Catalysed by diacylglycerol kinase (ATP): DGKK (101368896), DGKB (101370608), DGKG (101372826), DGKH (101377789), DGKD (101379395), DGKA (101382146), DGKZ (101384700), DGKE (101384804), DGKI (101385371), DGKQ (101385871).
* Digalactosyl-diacylglycerol => 1,2-Diacyl-3-beta-D-galactosyl-sn-glycerol. Digalactosyl-diacylglycerol + H2O <=> 1,2-Diacyl-3-beta-D-galactosyl-sn-glycerol + D-Galactose (R04470, EC 3.2.1.22). Catalysed by alpha-galactosidase: GLA (101367352).
* Triacylglycerol => Fatty acid + 1,2-Diacyl-sn-glycerol. Glycerol + Fatty acid <=> Triacylglycerol (R01350, EC 3.1.1.34). Catalysed by lipoprotein lipase: LPL (101380450).
* 1-Acylglycerol => 1,2-Diacyl-sn-glycerol. 2,3-Dehydroacyl-CoA + 1-Acylglycerol <=> CoA + 1,2-Diacyl-sn-glycerol (R03756, EC 2.3.1.22). Catalysed by 2-acylglycerol O-acyltransferase 3: MOGAT3; 2-acylglycerol O-acyltransferase 2: MOGAT2; 2-acylglycerol O-acyltransferase 1: MOGAT1; DGAT1/2-independent enzyme synthesizing storage lipids: TMEM68.
* Glycerone => Glycerone phosphate. ATP + Glycerone <=> ADP + Glycerone phosphate (R01011, EC 2.7.1.29). Catalysed by triose/dihydroxyacetone kinase / FAD-AMP lyase (cyclizing): TKFC (101369948).
* Glycerol <=> D-Glyceraldehyde. Glycerol + NAD+ <=> D-Glyceraldehyde + NADH + H+ (R01036, EC 1.1.1.21). Catalysed by aldehyde reductase: AKR1B1 (101366220).
* D-Glyceraldehyde <=> D-Glycerate. D-Glyceraldehyde + NAD+ + H2O <=> D-Glycerate + NADH + H+ (R01752, EC 1.2.1.3). Catalysed by aldehyde dehydrogenase (NAD+): ALDH3A2 (101365009), ALDH1B1 (101373758), 101377009, ALDH16A1 (101383414), ALDH2 (101383919); aldehyde dehydrogenase family 9 member A1: ALDH9A1 (101369155); aldehyde dehydrogenase family 7 member A1: ALDH7A1 (101372739).
* D-Glycerate => 2-Phospho-D-glycerate. D-Glycerate + ATP <=> 2-Phospho-D-glycerate + ADP (R08572, EC 2.7.1.165). Catalysed by glycerate 2-kinase: GLYCTK (101369068).
* Glycerol <=> D-Glyceraldehyde. Glycerol + NADP+ <=> D-Glyceraldehyde + NADPH + H+ (R01041, EC 1.1.1.2, 1.1.1.21). Catalysed by alcohol dehydrogenase (NADP+): AKR1A1 (101378260); aldehyde reductase: AKR1B1.

The pathway described above: Glycerolipid metabolism - Odobenus rosmarus divergens (Pacific walrus)
KEGG pathway oro00561
Class: Metabolism > Lipid metabolism

Modules complete in this genome
* Acylglycerol degradation (M00098)
* Triacylglycerol biosynthesis (M00089)
